A KEGG organism pathway
Organism: Bartonella alsatica (Prokaryotes > Bacteria > Alphaproteobacteria > Bartonella)
Genes are placed on KEGG's reference pathway by orthology. The organism may not use every step.

Reaction sequence 1:
Step 1: Pantothenate => D-4'-Phosphopantothenate. ATP + Pantothenate <=> ADP + D-4'-Phosphopantothenate (R03018, EC 2.7.1.33). Catalysed by type I pantothenate kinase: HWV54_04900.
Step 2: D-4'-Phosphopantothenate => (R)-4'-Phosphopantothenoyl-L-cysteine. CTP + D-4'-Phosphopantothenate + L-Cysteine <=> CMP + Diphosphate + (R)-4'-Phosphopantothenoyl-L-cysteine (R04231, EC 6.3.2.5). Catalysed by phosphopantothenoylcysteine decarboxylase / phosphopantothenate---cysteine ligase: coaBC (HWV54_04125).
Step 3: (R)-4'-Phosphopantothenoyl-L-cysteine => Pantetheine 4'-phosphate. (R)-4'-Phosphopantothenoyl-L-cysteine <=> Pantetheine 4'-phosphate + CO2 (R03269, EC 4.1.1.36). Catalysed by phosphopantothenoylcysteine decarboxylase / phosphopantothenate---cysteine ligase: coaBC.
Step 4: Pantetheine 4'-phosphate <=> Dephospho-CoA. ATP + Pantetheine 4'-phosphate <=> Diphosphate + Dephospho-CoA (R03035, EC 2.7.7.3). Catalysed by pantetheine-phosphate adenylyltransferase: coaD (HWV54_00835).
Step 5: Dephospho-CoA => CoA. ATP + Dephospho-CoA <=> ADP + CoA (R00130, EC 2.7.1.24). Catalysed by dephospho-CoA kinase: HWV54_03975.

Reaction sequence 2 (genes listed for only part of it):
Step 1: L-Valine <=> 3-Methyl-2-oxobutanoic acid. L-Valine + 2-Oxoglutarate <=> 3-Methyl-2-oxobutanoic acid + L-Glutamate (R01214, EC 2.6.1.42). Catalysed by branched-chain amino acid aminotransferase: HWV54_00785.
Step 2: 3-Methyl-2-oxobutanoic acid => 2-Dehydropantoate. 5,10-Methylenetetrahydrofolate + 3-Methyl-2-oxobutanoic acid + H2O <=> Tetrahydrofolate + 2-Dehydropantoate (R01226, EC 2.1.2.11). Catalysed by 3-methyl-2-oxobutanoate hydroxymethyltransferase: panB (HWV54_06025).
Step 3: 2-Dehydropantoate <=> (R)-Pantoate. Reaction R02472. No gene is listed for this step.
Step 4: New starting compound: L-Aspartate => beta-Alanine. Reaction R00489. No gene is listed for this step.
Step 5: (R)-Pantoate + beta-Alanine => Pantothenate. ATP + (R)-Pantoate + beta-Alanine <=> AMP + Diphosphate + Pantothenate (R02473, EC 6.3.2.1). Catalysed by pantoate--beta-alanine ligase: HWV54_06020.

Further reactions:
* 3-Aminopropanal => beta-Alanine. 3-Aminopropanal + NAD+ + H2O <=> beta-Alanine + NADH + H+ (R00904, EC 1.2.1.3). Catalysed by aldehyde dehydrogenase (NAD+): HWV54_05370.
* CoA + Apo-[acyl-carrier protein] => Acyl-carrier protein + Adenosine 3',5'-bisphosphate. CoA + Apo-[acyl-carrier protein] <=> Adenosine 3',5'-bisphosphate + Acyl-carrier protein (R01625, EC 2.7.8.7). Catalysed by holo-[acyl-carrier protein] synthase: HWV54_05995.
* Pyruvate => (S)-2-Acetolactate. (S)-2-Acetolactate + CO2 <=> 2 Pyruvate (R00226, EC 2.2.1.6). Catalysed by acetolactate synthase I/II/III large subunit: HWV54_01275.
* (S)-2-Acetolactate => (R)-2,3-Dihydroxy-3-methylbutanoate. (R)-2,3-Dihydroxy-3-methylbutanoate + NADP+ <=> (S)-2-Acetolactate + NADPH + H+ (R04439, EC 1.1.1.86). Catalysed by ketol-acid reductoisomerase: ilvC (HWV54_01260).
* (R)-2,3-Dihydroxy-3-methylbutanoate => 3-Methyl-2-oxobutanoic acid. (R)-2,3-Dihydroxy-3-methylbutanoate <=> 3-Methyl-2-oxobutanoic acid + H2O (R04441, EC 4.2.1.9). Catalysed by dihydroxy-acid dehydratase: ilvD (HWV54_04405).
* Pantetheine => Pantetheine 4'-phosphate. ATP + Pantetheine <=> ADP + Pantetheine 4'-phosphate (R02971, EC 2.7.1.33). Catalysed by type I pantothenate kinase: HWV54_04900.
* N-((R)-Pantothenoyl)-L-cysteine => (R)-4'-Phosphopantothenoyl-L-cysteine. ATP + N-((R)-Pantothenoyl)-L-cysteine <=> ADP + (R)-4'-Phosphopantothenoyl-L-cysteine (R04391, EC 2.7.1.33). Catalysed by type I pantothenate kinase: HWV54_04900.

The pathway described above: Pantothenate and CoA biosynthesis - Bartonella alsatica
KEGG pathway bals00770
Class: Metabolism > Metabolism of cofactors and vitamins

Modules complete in this genome:
* Coenzyme A biosynthesis, pantothenate => CoA (M00120)
